Organism: Lonicera japonica
Source: MapMan bin assignment (PLAZA 5.0)

I (1):
Lj8A205G37

II (2):
Lj7A690T50, Lj4C919T3

III (2):
Lj8C337T1, Lj8C258T8

MapMan bin: Lipid metabolism > fatty acid biosynthesis > plastidial fatty acid synthase (ptFAS) system > ketoacyl-ACP synthase (ptKAS) activities
Identifier: 5.1.4.2
Parent bin: Lipid metabolism > fatty acid biosynthesis > plastidial fatty acid synthase (ptFAS) system
Child terms with annotated genes: Lipid metabolism > fatty acid biosynthesis > plastidial fatty acid synthase (ptFAS) system > ketoacyl-ACP synthase (ptKAS) activities > ketoacyl-ACP synthase I (1); Lipid metabolism > fatty acid biosynthesis > plastidial fatty acid synthase (ptFAS) system > ketoacyl-ACP synthase (ptKAS) activities > ketoacyl-ACP synthase II (2); Lipid metabolism > fatty acid biosynthesis > plastidial fatty acid synthase (ptFAS) system > ketoacyl-ACP synthase (ptKAS) activities > ketoacyl-ACP synthase III (2)
